Organism: Medicago truncatula
Source: PlantRegMap
Method: promoter scan with the factor's binding motif, no further support

Genes with the motif in their promoter (459):
Medtr0014s0110, Medtr0112s0050, Medtr0167s0040, Medtr0186s0030, Medtr0192s0050, Medtr0224s0020, Medtr0311s0010, Medtr0611s0030, Medtr0732s0040, Medtr0861s0010, Medtr0912s0020, Medtr1415s0010, Medtr1g007160, Medtr1g007180, Medtr1g009190, Medtr1g011520, Medtr1g012430, Medtr1g017270, Medtr1g021510, Medtr1g025290, Medtr1g026870, Medtr1g026880, Medtr1g027990, Medtr1g029730, Medtr1g030275,
Medtr1g030710, Medtr1g036520, Medtr1g041105, Medtr1g041430, Medtr1g043080, Medtr1g048300, Medtr1g050382, Medtr1g054535, Medtr1g054580, Medtr1g059270, Medtr1g059670, Medtr1g059760, Medtr1g060930, Medtr1g060940, Medtr1g061940, Medtr1g062750, Medtr1g064040, Medtr1g069625, Medtr1g073210, Medtr1g075840, Medtr1g076150, Medtr1g078260, Medtr1g078380, Medtr1g079810, Medtr1g080340,
Medtr1g082518, Medtr1g086300, Medtr1g086500, Medtr1g087740, Medtr1g088720, Medtr1g089460, Medtr1g095040, Medtr1g097850, Medtr1g097910, Medtr1g098660, Medtr1g099400, Medtr1g101310, Medtr1g104700, Medtr1g105710, Medtr1g108270, Medtr1g108640, Medtr1g112200, Medtr1g112730, Medtr1g115550, Medtr1g116280, Medtr2g006225, Medtr2g006360, Medtr2g007690, Medtr2g007830, Medtr2g009890,
Medtr2g012780, Medtr2g015390, Medtr2g017620, Medtr2g017630, Medtr2g017805, Medtr2g018135, Medtr2g020730, Medtr2g021190, Medtr2g022300, Medtr2g027700, Medtr2g028790, Medtr2g031820, Medtr2g031830, Medtr2g032710, Medtr2g033600, Medtr2g033985, Medtr2g034090, Medtr2g035170, Medtr2g037200, Medtr2g039310, Medtr2g039770, Medtr2g040960, Medtr2g040970, Medtr2g041070, Medtr2g041440,
Medtr2g042670, Medtr2g043490, Medtr2g045380, Medtr2g047968, Medtr2g058470, Medtr2g063720, Medtr2g067980, Medtr2g068030, Medtr2g068760, Medtr2g076500, Medtr2g078690, Medtr2g083330, Medtr2g084090, Medtr2g084245, Medtr2g084935, Medtr2g085300, Medtr2g086283, Medtr2g087282, Medtr2g088220, Medtr2g090020, Medtr2g090230, Medtr2g091185, Medtr2g093970, Medtr2g098710, Medtr2g098720,
Medtr2g098730, Medtr2g098780, Medtr2g100510, Medtr2g102243, Medtr2g103130, Medtr2g104490, Medtr2g104550, Medtr2g104610, Medtr2g436050, Medtr2g437020, Medtr2g450710, Medtr3g009760, Medtr3g014880, Medtr3g018780, Medtr3g022850, Medtr3g025800, Medtr3g025840, Medtr3g028240, Medtr3g030840, Medtr3g031160, Medtr3g031580, Medtr3g046350, Medtr3g048750, Medtr3g054360, Medtr3g058780,
Medtr3g067455, Medtr3g069050, Medtr3g069520, Medtr3g071695, Medtr3g072000, Medtr3g072190, Medtr3g072200, Medtr3g072260, Medtr3g073110, Medtr3g073660, Medtr3g074050, Medtr3g076670, Medtr3g076720, Medtr3g077460, Medtr3g078260, Medtr3g078633, Medtr3g079790, Medtr3g080160, Medtr3g080470, Medtr3g082485, Medtr3g084520, Medtr3g085210, Medtr3g085510, Medtr3g086440, Medtr3g087080,
Medtr3g088520, Medtr3g088745, Medtr3g088960, Medtr3g091820, Medtr3g092230, Medtr3g092890, Medtr3g093970, Medtr3g096670, Medtr3g096780, Medtr3g103240, Medtr3g105080, Medtr3g106820, Medtr3g107340, Medtr3g107393, Medtr3g107470, Medtr3g109040, Medtr3g479600, Medtr3g479620, Medtr4g006970, Medtr4g007030, Medtr4g007550, Medtr4g014430, Medtr4g014900, Medtr4g015745, Medtr4g016490,
Medtr4g019880, Medtr4g020710, Medtr4g021037, Medtr4g021490, Medtr4g021690, Medtr4g022960, Medtr4g023700, Medtr4g024910, Medtr4g025670, Medtr4g028360, Medtr4g030200, Medtr4g032450, Medtr4g033445, Medtr4g036070, Medtr4g051093, Medtr4g056520, Medtr4g057810, Medtr4g063890, Medtr4g064560, Medtr4g065820, Medtr4g071340, Medtr4g071390, Medtr4g073420, Medtr4g074040, Medtr4g074180,
Medtr4g078310, Medtr4g079350, Medtr4g079745, Medtr4g085730, Medtr4g086040, Medtr4g086120, Medtr4g088705, Medtr4g091550, Medtr4g091880, Medtr4g094200, Medtr4g094202, Medtr4g094245, Medtr4g094458, Medtr4g094742, Medtr4g101460, Medtr4g101680, Medtr4g103810, Medtr4g103910, Medtr4g104370, Medtr4g106990, Medtr4g107280, Medtr4g112430, Medtr4g113710, Medtr4g114730, Medtr4g114870,
Medtr4g115150, Medtr4g116170, Medtr4g116520, Medtr4g116920, Medtr4g117720, Medtr4g117890, Medtr4g117980, Medtr4g118590, Medtr4g122750, Medtr4g124930, Medtr4g126020, Medtr4g129580, Medtr4g134430, Medtr4g415350, Medtr4g428370, Medtr5g007240, Medtr5g007480, Medtr5g008575, Medtr5g009170, Medtr5g010010, Medtr5g010330, Medtr5g010440, Medtr5g014390, Medtr5g016220, Medtr5g018820,
Medtr5g020240, Medtr5g023050, Medtr5g025015, Medtr5g025330, Medtr5g027440, Medtr5g028510, Medtr5g029770, Medtr5g032240, Medtr5g033720, Medtr5g034550, Medtr5g036290, Medtr5g036460, Medtr5g036720, Medtr5g038045, Medtr5g038490, Medtr5g039570, Medtr5g039900, Medtr5g040080, Medtr5g040180, Medtr5g042720, Medtr5g043750, Medtr5g049790, Medtr5g061805, Medtr5g062240, Medtr5g064860,
Medtr5g065790, Medtr5g070840, Medtr5g070960, Medtr5g071310, Medtr5g071570, Medtr5g071823, Medtr5g071850, Medtr5g072140, Medtr5g072250, Medtr5g072340, Medtr5g072840, Medtr5g074500, Medtr5g074540, Medtr5g075100, Medtr5g084680, Medtr5g086970, Medtr5g095470, Medtr5g430430, Medtr5g464350, Medtr5g464540, Medtr6g003990, Medtr6g007710, Medtr6g009370, Medtr6g013750, Medtr6g014150,
Medtr6g014186, Medtr6g014270, Medtr6g015355, Medtr6g015730, Medtr6g015770, Medtr6g016200, Medtr6g016875, Medtr6g017100, Medtr6g024180, Medtr6g024220, Medtr6g026780, Medtr6g033315, Medtr6g034945, Medtr6g035385, Medtr6g039260, Medtr6g046480, Medtr6g046550, Medtr6g047450, Medtr6g047570, Medtr6g052980, Medtr6g065420, Medtr6g071445, Medtr6g071880, Medtr6g072460, Medtr6g072510,
Medtr6g072530, Medtr6g072780, Medtr6g075930, Medtr6g082050, Medtr6g082500, Medtr6g083750, Medtr6g084370, Medtr6g084760, Medtr6g087260, Medtr6g466140, Medtr7g005830, Medtr7g005900, Medtr7g013300, Medtr7g019190, Medtr7g024000, Medtr7g024990, Medtr7g025000, Medtr7g032370, Medtr7g033100, Medtr7g033930, Medtr7g034020, Medtr7g037410, Medtr7g039520, Medtr7g047670, Medtr7g050405,
Medtr7g056567, Medtr7g059360, Medtr7g060680, Medtr7g071940, Medtr7g072390, Medtr7g078790, Medtr7g081260, Medtr7g082810, Medtr7g083920, Medtr7g084680, Medtr7g087440, Medtr7g088220, Medtr7g089010, Medtr7g089920, Medtr7g092470, Medtr7g093330, Medtr7g094710, Medtr7g096510, Medtr7g097130, Medtr7g099750, Medtr7g103840, Medtr7g104300, Medtr7g111500, Medtr7g114340, Medtr7g116620,
Medtr7g117970, Medtr7g118220, Medtr7g118230, Medtr7g451000, Medtr7g491200, Medtr8g006950, Medtr8g007340, Medtr8g008647, Medtr8g008840, Medtr8g008970, Medtr8g011180, Medtr8g011220, Medtr8g012550, Medtr8g012745, Medtr8g013720, Medtr8g014860, Medtr8g016160, Medtr8g021130, Medtr8g023760, Medtr8g027565, Medtr8g041910, Medtr8g045400, Medtr8g056940, Medtr8g061360, Medtr8g062090,
Medtr8g064180, Medtr8g066700, Medtr8g066710, Medtr8g069580, Medtr8g070055, Medtr8g070095, Medtr8g070700, Medtr8g070800, Medtr8g072033, Medtr8g072860, Medtr8g076080, Medtr8g078460, Medtr8g079120, Medtr8g079355, Medtr8g080280, Medtr8g080700, Medtr8g087610, Medtr8g088560, Medtr8g088900, Medtr8g089550, Medtr8g089885, Medtr8g094810, Medtr8g095480, Medtr8g099235, Medtr8g099240,
Medtr8g102230, Medtr8g103233, Medtr8g105260, Medtr8g106050, Medtr8g107450, Medtr8g445980, Medtr8g446550, Medtr8g447270, Medtr8g461020

Regulon: Medtr6g007647 targets
